Organism: Qipengyuania pelagi. Proteins placed by automatic annotation (unreviewed entries).

Sub-pathway: L-valine from pyruvate
Step 1 of 4: acetolactate synthase (EC 2.2.1.6). Genes: ilvB (GRI47_04365, A0A844Y407), ilvN (GRI47_04360, A0A844Y6X5)
  2 pyruvate + H(+) = (2S)-2-acetolactate + CO2 [RHEA:25249]
Step 2 of 4: ketol-acid reductoisomerase (NADP(+)) (EC 1.1.1.86); ketol-acid reductoisomerase [NAD(P)(+)] (EC 1.1.1.383). Genes: ilvC (GRI47_04355, A0A844Y873)
  (2R)-2,3-dihydroxy-3-methylbutanoate + NADP(+) = (2S)-2-acetolactate + NADPH + H(+) [RHEA:22068]
  (2R,3R)-2,3-dihydroxy-3-methylpentanoate + NADP(+) = (S)-2-ethyl-2-hydroxy-3-oxobutanoate + NADPH + H(+) [RHEA:13493]
Step 3 of 4: dihydroxy-acid dehydratase (EC 4.2.1.9). Genes: ilvD (GRI47_05800, A0A844Y8C1)
  (2R,3R)-2,3-dihydroxy-3-methylpentanoate = (S)-3-methyl-2-oxopentanoate + H2O [RHEA:27694]
  (2R)-2,3-dihydroxy-3-methylbutanoate = 3-methyl-2-oxobutanoate + H2O [RHEA:24809]
Step 4 of 4: branched-chain-amino-acid transaminase (EC 2.6.1.42). Genes: GRI47_03735 (A0A844Y757)
  L-isoleucine + 2-oxoglutarate = (S)-3-methyl-2-oxopentanoate + L-glutamate [RHEA:24801]
  L-valine + 2-oxoglutarate = 3-methyl-2-oxobutanoate + L-glutamate [RHEA:24813]
  L-leucine + 2-oxoglutarate = 4-methyl-2-oxopentanoate + L-glutamate [RHEA:18321]

Pathway: L-valine biosynthesis (amino-acid biosynthesis) in Qipengyuania pelagi.
